L-tryptophan degradation VI (via tryptamine)

Organism: Prunus persica
Source: PpersicaCyc enzyme list, placed on PMN pathways by enzyme name (computationally predicted pathway/genome database)

Reactions in order:
1. L-tryptophan + H+ => tryptamine + CO2 (EC 4.1.1.28, 4.1.1.105; AROMATIC-L-AMINO-ACID-DECARBOXYLASE-RXN)
   enzyme: L-tryptophan decarboxylase, encoded by Prupe.3G228200
2. tryptamine + H2O + dioxygen => ammonium + (indol-3-yl)acetaldehyde + hydrogen peroxide (EC 1.4.3.4; RXN-1401)
   no enzyme is linked to this step in the database
3. (indol-3-yl)acetaldehyde + dioxygen + H2O => H+ + (indol-3-yl)acetate + hydrogen peroxide (EC 1.2.3.7; INDOLE-3-ACETALDEHYDE-OXIDASE-RXN)
   enzyme: (indol-3-yl)acetaldehyde:oxygen oxidoreductase, encoded by Prupe.6G052900

Genes (2): Prupe.3G228200, Prupe.6G052900

Identifier: PWY-3181
Pathway class: Alkaloid Biosynthesis; Nitrogen-Containing Secondary Compound Biosynthesis; L-tryptophan Degradation
Linked pathways: tryptamine -> tryptamine + secologanin <=> 3-α(S)-strictosidine + H2O
Evidence in the reference record: experimental
References: PMID 4036551

Summary (from the reference record of this pathway):
Tryptamine is an important molecule in eukaryotes. In mammals, tryptamine is an endogenous neuroactive metabolite of tryptophan, with behavioral, physiological and pharmacological effects [PMID 8098507]. In plants, tryptamine is a merging point of primary and secondary metabolism. Tryptamine, which is derived from tryptophan by the action of tryptophan decarboxylase, provides the indole unit of monoterpenoid-indole and derived alkaloids, many of which are psychoactive [PMID 8868227, 9490777]. Tryptophan decarboxylase has been cloned from Catharanthus roseus, and overexpressed in Nicotiana tabacum; it resulted in high tryptamine levels, and resistance to whitefly [PMID 12228625]. The pathway is widely spread in plants and fungi [PMID 8868227], but little information is available about tryptamine in bacterial metabolism. Mitoma and Udenfriend [PMID 14423022] have demonstrated that strains of Streptococcus faecalis possess tryptophan decarboxylase activity, transforming tryptophan to tryptamine. However, since their enzyme preparation also had tyrosine and phenylalanine decarboxylase activity, and taking into account the very high Km that enzyme had for tryptophan (13 mM), they were not sure whether tryptophan decarboxylation in that organism was a result of a distinct enzyme or an activity of aromatic L-amino acid decarboxylase (EC 4.1.1.28). Perley and Stowe [PMID 4960870] demonstrated production of tryptamine from tryptophan by Bacillus cereus strain KVT. The enzyme required pyridoxal phosphate as a cofactor, and had an optimum pH of 8.0. Buki et al [PMID 4036551] isolated and partially purified a tryptophan decarboxylase from another Bacillus strain. Nakazawa et al detected an aromatic L-amino acid decarboxylase in several bacterial species, which was highly active against tryptophan, forming tryptamine [PMID 4441405]. The highest activity was detected in several Micrococcus species. The carboxylase was produced constitutively, but was repressed by high concentrations of tryptamine. It has been suggested that the soil bacterium Azospirillum brasilense, which lives in association with the roots of grasses and cereals, possesses a pathway for the production of IAA from tryptophan via tryptamine [PMID 11129057]. The organism was able to convert tryptamine, which was added to the growth medium, to IAA, but no enzyme has been identified.
